Organism: Hordeum vulgare
Source: PlantRegMap
Method: promoter motif matches that lie in conserved elements or pass the FunTFBS conservation filter

Targets with a functional binding site (FunTFBS) (31):
MLOC_31548, MLOC_11494, MLOC_34939, MLOC_75776, MLOC_38945, MLOC_66989, MLOC_51384, MLOC_12406, MLOC_63964, MLOC_61829, MLOC_20526, MLOC_68767, MLOC_38647, MLOC_60803, MLOC_59393, MLOC_23553, MLOC_76112, MLOC_67152, MLOC_64234, MLOC_55701, MLOC_66987, MLOC_64107, MLOC_53471, MLOC_4299, MLOC_30454,
MLOC_61064, MLOC_1509, MLOC_39555, MLOC_15621, MLOC_10358, MLOC_38704

Targets with a motif in a conserved element (103):
MLOC_53253, MLOC_73859, MLOC_54297, MLOC_13080, MLOC_77595, MLOC_58080, MLOC_70693, MLOC_64327, MLOC_57708, MLOC_20249, MLOC_54671, MLOC_50091, MLOC_67225, MLOC_8996, MLOC_30473, MLOC_18099, MLOC_7869, MLOC_14228, MLOC_46844, MLOC_70299, MLOC_63491, EPlHVUG00000010029, MLOC_63073, MLOC_57296, MLOC_61255,
MLOC_70114, MLOC_55039, MLOC_66546, MLOC_74700, MLOC_79172, MLOC_4069, MLOC_33958, MLOC_62256, MLOC_73250, MLOC_19889, MLOC_10013, MLOC_37348, MLOC_55741, MLOC_23980, MLOC_59642, MLOC_81248, MLOC_67352, MLOC_71541, MLOC_6819, MLOC_23888, MLOC_5352, MLOC_5710, EPlHVUG00000010035, MLOC_68501, MLOC_58047,
MLOC_31327, MLOC_10498, MLOC_60718, MLOC_21885, MLOC_3781, MLOC_60900, MLOC_36380, MLOC_66827, MLOC_62206, MLOC_45138, MLOC_14198, MLOC_15612, MLOC_56050, MLOC_59078, MLOC_45501, MLOC_12877, MLOC_59162, MLOC_81660, MLOC_81361, MLOC_31721, MLOC_76054, MLOC_45212, MLOC_65497, MLOC_3679, MLOC_11813,
MLOC_36348, MLOC_17990, MLOC_54721, MLOC_67447, MLOC_72340, MLOC_64329, MLOC_15267, MLOC_14013, MLOC_52942, MLOC_78755, MLOC_63569, MLOC_14939, MLOC_70914, MLOC_38052, MLOC_10472, MLOC_53297, MLOC_53943, MLOC_51238, MLOC_53317, MLOC_56095, MLOC_52191, MLOC_38431, MLOC_45908, MLOC_60093, MLOC_71386,
MLOC_65697, MLOC_74210, MLOC_73533

Regulon: MLOC_66577 targets
